FMN biosynthesis in Acinetobacter apis

Class: Cofactor biosynthesis. Proteins placed by automatic annotation (unreviewed entries).

Sub-pathway: FMN from riboflavin (ATP route)
Step 1 of 1: riboflavin kinase (EC 2.7.1.26); FAD synthase (EC 2.7.7.2). Genes: SAMN05444584_1640 (A0A217EGS6)
  riboflavin + ATP = FMN + ADP + H(+) [RHEA:14357]
  FMN + ATP + H(+) = FAD + diphosphate [RHEA:17237]
